Arginine and proline metabolism - Paenibacillus kyungheensis
KEGG pathway pka00330
Organism: Paenibacillus kyungheensis (Prokaryotes > Bacteria > Bacilli > Paenibacillus)
Projected from a reference pathway through KEGG orthologs, so not all of it need apply to this organism.
Only part of this genome's gene assignments is listed here.
Class: Metabolism > Amino acid metabolism

## Proline biosynthesis, glutamate => proline (module M00015, complete in this genome)
1) L-Glutamate => L-Glutamyl 5-phosphate. ATP + L-Glutamate <=> ADP + L-Glutamyl 5-phosphate (R00239, EC 2.7.2.11). Catalysed by glutamate 5-kinase: proB (PQ456_13835).
2) L-Glutamyl 5-phosphate => L-Glutamate 5-semialdehyde. L-Glutamate 5-semialdehyde + Orthophosphate + NADP+ <=> L-Glutamyl 5-phosphate + NADPH + H+ (R03313, EC 1.2.1.41). Catalysed by glutamate-5-semialdehyde dehydrogenase: PQ456_13840.
3) L-Glutamate 5-semialdehyde <=> (S)-1-Pyrroline-5-carboxylate. L-Glutamate 5-semialdehyde <=> (S)-1-Pyrroline-5-carboxylate + H2O (R03314). Non-enzymatic.
4) (S)-1-Pyrroline-5-carboxylate <=> L-Proline. L-Proline + NADP+ <=> (S)-1-Pyrroline-5-carboxylate + NADPH + H+ (R01251, EC 1.5.1.2). Catalysed by pyrroline-5-carboxylate reductase: proC (PQ456_13845).

## Polyamine biosynthesis, arginine => agmatine => putrescine => spermidine (module M00133, partly present)
1) L-Arginine => Agmatine. L-Arginine <=> Agmatine + CO2 (R00566, EC 4.1.1.19). Catalysed by arginine decarboxylase: PQ456_15145.
2) Agmatine => Putrescine. Reaction R01157.
3) New starting compound: S-Adenosyl-L-methionine => S-Adenosylmethioninamine. S-Adenosyl-L-methionine + H+ <=> S-Adenosylmethioninamine + CO2 (R00178, EC 4.1.1.50). Catalysed by S-adenosylmethionine decarboxylase: speD (PQ456_06255), speD (PQ456_17275).
4) S-Adenosylmethioninamine + Putrescine => Spermidine. S-Adenosylmethioninamine + Putrescine <=> 5'-Methylthioadenosine + Spermidine (R01920, EC 2.5.1.16). Catalysed by spermidine synthase: speE (PQ456_00440).

## Proline metabolism (module M00972, partly present)
1) L-Ornithine <=> L-Glutamate 5-semialdehyde. Reaction R00667.
2) L-Glutamate 5-semialdehyde <=> (S)-1-Pyrroline-5-carboxylate. L-Glutamate 5-semialdehyde <=> (S)-1-Pyrroline-5-carboxylate + H2O (R03314). Non-enzymatic.
3) (S)-1-Pyrroline-5-carboxylate <=> L-Proline. L-Proline + NAD+ <=> (S)-1-Pyrroline-5-carboxylate + NADH + H+ (R01248, EC 1.5.1.2). Catalysed by pyrroline-5-carboxylate reductase: proC. Alternatively: Reaction R01251 (proC), as in step 4 of module M00015.
4) L-Proline => (S)-1-Pyrroline-5-carboxylate. L-Proline + Quinone <=> (S)-1-Pyrroline-5-carboxylate + Hydroquinone (R01253, EC 1.5.5.2). Catalysed by proline dehydrogenase: PQ456_02305.

## Further reactions
  N4-Acetylaminobutanal => 4-Acetamidobutanoate. N4-Acetylaminobutanal + NAD+ + H2O <=> 4-Acetamidobutanoate + NADH + H+ (R05050, EC 1.2.1.3). Catalysed by aldehyde dehydrogenase (NAD+): PQ456_01985, PQ456_09455, PQ456_11185.
  L-Arginine => L-Ornithine. L-Arginine + H2O <=> L-Ornithine + Urea (R00551, EC 3.5.3.1). Catalysed by arginase: PQ456_10185, PQ456_20470.
  N(omega)-Hydroxyarginine => Nitric oxide. 2 N(omega)-Hydroxyarginine + Reduced flavodoxin + 2 Oxygen <=> 2 L-Citrulline + 2 Nitric oxide + Oxidized flavodoxin + 2 H2O (R11713, EC 1.14.14.47). Catalysed by nitric-oxide synthase, bacterial: PQ456_20740.
  4-Guanidinobutanamide => 4-Guanidinobutanoate. 4-Guanidinobutanamide + H2O <=> 4-Guanidinobutanoate + Ammonia (R03180, EC 3.5.1.4). Catalysed by amidase: PQ456_02105, PQ456_03250, PQ456_07055.
  L-Arginine => N(omega)-Hydroxyarginine. 2 L-Arginine + 2 Reduced flavodoxin + 2 Oxygen <=> 2 N(omega)-Hydroxyarginine + 2 Oxidized flavodoxin + 2 H2O (R11712, EC 1.14.14.47). Catalysed by nitric-oxide synthase, bacterial: PQ456_20740.
  Agmatine => N-Carbamoylputrescine. Agmatine + H2O <=> N-Carbamoylputrescine + Ammonia (R01416, EC 3.5.3.12). Catalysed by agmatine deiminase: PQ456_01545.
  N-Carbamoylputrescine => Putrescine. N-Carbamoylputrescine + H2O <=> Putrescine + CO2 + Ammonia (R01152, EC 3.5.1.53). Catalysed by N-carbamoylputrescine amidase: aguB (PQ456_01550).
  4-Aminobutyraldehyde => 4-Aminobutanoate. 4-Aminobutyraldehyde + NADP+ + H2O <=> 4-Aminobutanoate + NADPH + H+ (R01986, EC 1.2.1.3). Catalysed by aldehyde dehydrogenase (NAD+): PQ456_01985, PQ456_09455, PQ456_11185.
  4-Aminobutyraldehyde => 4-Aminobutanoate. 4-Aminobutyraldehyde + NAD+ + H2O <=> 4-Aminobutanoate + NADH + H+ (R02549, EC 1.2.1.3). Catalysed by aldehyde dehydrogenase (NAD+): PQ456_01985, PQ456_09455, PQ456_11185.
  L-1-Pyrroline-3-hydroxy-5-carboxylate => Hydroxyproline. Hydroxyproline + NAD+ <=> L-1-Pyrroline-3-hydroxy-5-carboxylate + NADH + H+ (R03291, EC 1.5.1.2). Catalysed by pyrroline-5-carboxylate reductase: proC.
  L-1-Pyrroline-3-hydroxy-5-carboxylate => Hydroxyproline. Hydroxyproline + NADP+ <=> L-1-Pyrroline-3-hydroxy-5-carboxylate + NADPH + H+ (R03293, EC 1.5.1.2). Catalysed by pyrroline-5-carboxylate reductase: proC.

## Modules complete in this genome
  Proline biosynthesis, glutamate => proline (M00015)
